AMP biosynthesis via salvage pathway in Actinobaculum suis

Class: Purine metabolism. Proteins placed by automatic annotation (unreviewed entries).

Sub-pathway: AMP from ADP
Step 1 of 1: adenylate kinase (EC 2.7.4.3). Genes: adk (SAMN05421878_10388, A0A1G7AUN5)
  AMP + ATP = 2 ADP [RHEA:12973]

Sub-pathway: AMP from adenine
Step 1 of 1: adenine phosphoribosyltransferase (EC 2.4.2.7). Genes: apt (SAMN05421878_10522, A0A1B9BCK4)
  AMP + diphosphate = 5-phospho-alpha-D-ribose 1-diphosphate + adenine [RHEA:16609]
